A KEGG organism pathway
Organism: Thiomicrospira cyclica (Prokaryotes > Bacteria > other Gammaproteobacteria > Thiomicrospira)
Projected from a reference pathway through KEGG orthologs, so not all of it need apply to this organism.

## Reaction sequence 1
1. alpha-D-Glucose => alpha-D-Glucose 6-phosphate. ATP + alpha-D-Glucose <=> ADP + alpha-D-Glucose 6-phosphate (R01786, EC 2.7.1.2). Catalysed by glucokinase: Thicy_1318.
2. alpha-D-Glucose 6-phosphate <=> D-Fructose 6-phosphate (R13199, EC 5.3.1.9). Catalysed by glucose-6-phosphate isomerase: Thicy_0223.
3. D-Fructose 6-phosphate => D-Fructose 1,6-bisphosphate. ATP + D-Fructose 6-phosphate <=> ADP + D-Fructose 1,6-bisphosphate (R00756, EC 2.7.1.11). Catalysed by ATP-dependent phosphofructokinase / diphosphate-dependent phosphofructokinase: Thicy_0357.
4. D-Fructose 1,6-bisphosphate <=> Glycerone phosphate + D-Glyceraldehyde 3-phosphate (R01068, EC 4.1.2.13). Catalysed by fructose-bisphosphate aldolase, class II: Thicy_0092.
5. Glycerone phosphate <=> D-Glyceraldehyde 3-phosphate. D-Glyceraldehyde 3-phosphate <=> Glycerone phosphate (R01015, EC 5.3.1.1). Catalysed by triosephosphate isomerase (TIM): Thicy_0635.
6. D-Glyceraldehyde 3-phosphate <=> 3-Phospho-D-glyceroyl phosphate. D-Glyceraldehyde 3-phosphate + Orthophosphate + NAD+ <=> 3-Phospho-D-glyceroyl phosphate + NADH + H+ (R01061, EC 1.2.1.12). Catalysed by glyceraldehyde 3-phosphate dehydrogenase (phosphorylating): Thicy_0089.
7. 3-Phospho-D-glyceroyl phosphate <=> 3-Phospho-D-glycerate. ATP + 3-Phospho-D-glycerate <=> ADP + 3-Phospho-D-glyceroyl phosphate (R01512, EC 2.7.2.3). Catalysed by phosphoglycerate kinase: Thicy_0090.
8. 3-Phospho-D-glycerate <=> 2-Phospho-D-glycerate. 2-Phospho-D-glycerate <=> 3-Phospho-D-glycerate (R01518, EC 5.4.2.12). Catalysed by 2,3-bisphosphoglycerate-independent phosphoglycerate mutase: Thicy_0255.
9. 2-Phospho-D-glycerate <=> Phosphoenolpyruvate. 2-Phospho-D-glycerate <=> Phosphoenolpyruvate + H2O (R00658, EC 4.2.1.11). Catalysed by enolase 1/2/3: Thicy_0711.
10. Phosphoenolpyruvate => Pyruvate. ATP + Pyruvate <=> ADP + Phosphoenolpyruvate (R00200, EC 2.7.1.40). Catalysed by pyruvate kinase: Thicy_0091.

## Reaction sequence 2
1. Pyruvate + Thiamin diphosphate => 2-(alpha-Hydroxyethyl)thiamine diphosphate. Pyruvate + Thiamin diphosphate <=> 2-(alpha-Hydroxyethyl)thiamine diphosphate + CO2 (R00014, EC 1.2.4.1). Catalysed by pyruvate dehydrogenase E1 component: Thicy_0699.
2. 2-(alpha-Hydroxyethyl)thiamine diphosphate + Enzyme N6-(lipoyl)lysine <=> [Dihydrolipoyllysine-residue acetyltransferase] S-acetyldihydrolipoyllysine + Thiamin diphosphate (R03270, EC 1.2.4.1). Catalysed by pyruvate dehydrogenase E1 component: Thicy_0699.
3. [Dihydrolipoyllysine-residue acetyltransferase] S-acetyldihydrolipoyllysine <=> Acetyl-CoA + Enzyme N6-(dihydrolipoyl)lysine. Acetyl-CoA + Enzyme N6-(dihydrolipoyl)lysine <=> CoA + [Dihydrolipoyllysine-residue acetyltransferase] S-acetyldihydrolipoyllysine (R02569, EC 2.3.1.12). Catalysed by pyruvate dehydrogenase E2 component (dihydrolipoyllysine-residue acetyltransferase): Thicy_0700.
- Alternative to steps 1-3: Pyruvate => Acetyl-CoA. Pyruvate + CoA + NAD+ <=> Acetyl-CoA + CO2 + NADH + H+ (R00209, EC 1.2.1.104). Catalysed by pyruvate dehydrogenase E1 component: Thicy_0699; dihydrolipoyl dehydrogenase: Thicy_0701, Thicy_1236; pyruvate dehydrogenase E2 component (dihydrolipoyllysine-residue acetyltransferase): Thicy_0700.
4. Enzyme N6-(dihydrolipoyl)lysine <=> Enzyme N6-(lipoyl)lysine. Enzyme N6-(dihydrolipoyl)lysine + NAD+ <=> Enzyme N6-(lipoyl)lysine + NADH + H+ (R07618, EC 1.8.1.4). Catalysed by dihydrolipoyl dehydrogenase: Thicy_0701, Thicy_1236.

## Further reactions
- D-Fructose 1,6-bisphosphate => D-Fructose 6-phosphate. D-Fructose 1,6-bisphosphate + H2O <=> D-Fructose 6-phosphate + Orthophosphate (R00762, EC 3.1.3.11). Catalysed by fructose-1,6-bisphosphatase I: Thicy_1238.
- beta-D-Glucose => beta-D-Glucose 6-phosphate. ATP + beta-D-Glucose <=> ADP + beta-D-Glucose 6-phosphate (R01600, EC 2.7.1.2). Catalysed by glucokinase: Thicy_1318.
- alpha-D-Glucose 6-phosphate <=> beta-D-Glucose 6-phosphate (R02739, EC 5.1.3.15, 5.3.1.9). Catalysed by glucose-6-phosphate 1-epimerase: Thicy_0079; glucose-6-phosphate isomerase: Thicy_0223.
- alpha-D-Glucose 6-phosphate <=> beta-D-Fructose 6-phosphate (R02740, EC 5.3.1.9). Catalysed by glucose-6-phosphate isomerase: Thicy_0223.
- D-Fructose 6-phosphate <=> D-Fructose 1,6-bisphosphate. Diphosphate + D-Fructose 6-phosphate <=> Orthophosphate + D-Fructose 1,6-bisphosphate (R00764, EC 2.7.1.90). Catalysed by ATP-dependent phosphofructokinase / diphosphate-dependent phosphofructokinase: Thicy_0357.
- Pyruvate <=> Phosphoenolpyruvate. ATP + Pyruvate + H2O <=> AMP + Phosphoenolpyruvate + Orthophosphate (R00199, EC 2.7.9.2). Catalysed by pyruvate, water dikinase: Thicy_1283.
- Acetate => Acetyl-CoA. ATP + Acetate + CoA <=> AMP + Diphosphate + Acetyl-CoA (R00235, EC 6.2.1.1). Catalysed by acetyl-CoA synthetase: Thicy_0872.
- D-Glucose 1-phosphate <=> alpha-D-Glucose 6-phosphate (R00959, EC 5.4.2.2). Catalysed by phosphoglucomutase: Thicy_0054; phosphomannomutase / phosphoglucomutase: Thicy_0652.

This pathway is Glycolysis / Gluconeogenesis - Thiomicrospira cyclica.
KEGG pathway tcy00010
Class: Metabolism > Carbohydrate metabolism

## Modules complete in this genome
- Glycolysis, core module involving three-carbon compounds (M00002)
- Glycolysis (Embden-Meyerhof pathway), glucose => pyruvate (M00001)
- Pyruvate oxidation, pyruvate => acetyl-CoA (M00307)
